Organism: Acerihabitans arboris. Proteins placed by automatic annotation (unreviewed entries).

Sub-pathway: 2-oxobutanoate from L-threonine
Step 1 of 1: threonine ammonia-lyase (EC 4.3.1.19). Genes: ilvA (GRH90_16570, A0A845SLU1)
  L-threonine = 2-oxobutanoate + NH4(+) [RHEA:22108]

Sub-pathway: L-isoleucine from 2-oxobutanoate
Step 1 of 4: acetolactate synthase (EC 2.2.1.6). Genes: ilvN (GRH90_00740, A0A845S9A2), ilvI (GRH90_00745, A0A845SF97), GRH90_16550 (A0A845SPA0)
  2 pyruvate + H(+) = (2S)-2-acetolactate + CO2 [RHEA:25249]
Step 2 of 4: ketol-acid reductoisomerase (NADP(+)) (EC 1.1.1.86); ketol-acid reductoisomerase [NAD(P)(+)] (EC 1.1.1.383). Genes: ilvC (GRH90_16580, A0A845SN52)
  (2R)-2,3-dihydroxy-3-methylbutanoate + NADP(+) = (2S)-2-acetolactate + NADPH + H(+) [RHEA:22068]
  (2R,3R)-2,3-dihydroxy-3-methylpentanoate + NADP(+) = (S)-2-ethyl-2-hydroxy-3-oxobutanoate + NADPH + H(+) [RHEA:13493]
Step 3 of 4: dihydroxy-acid dehydratase (EC 4.2.1.9). Genes: ilvD (GRH90_16565, A0A845SP39)
  (2R,3R)-2,3-dihydroxy-3-methylpentanoate = (S)-3-methyl-2-oxopentanoate + H2O [RHEA:27694]
  (2R)-2,3-dihydroxy-3-methylbutanoate = 3-methyl-2-oxobutanoate + H2O [RHEA:24809]
Step 4 of 4: branched-chain-amino-acid transaminase (EC 2.6.1.42). Genes: ilvE (GRH90_20975, A0A845SRF0)
  L-leucine + 2-oxoglutarate = 4-methyl-2-oxopentanoate + L-glutamate [RHEA:18321]
  L-isoleucine + 2-oxoglutarate = (S)-3-methyl-2-oxopentanoate + L-glutamate [RHEA:24801]
  L-valine + 2-oxoglutarate = 3-methyl-2-oxobutanoate + L-glutamate [RHEA:24813]
Step 4 of 4: branched-chain-amino-acid transaminase (EC 2.6.1.42). Genes: ilvE (GRH90_16560, A0A845SHJ6)
  L-leucine + 2-oxoglutarate = 4-methyl-2-oxopentanoate + L-glutamate [RHEA:18321]
  L-valine + 2-oxoglutarate = 3-methyl-2-oxobutanoate + L-glutamate [RHEA:24813]
  L-isoleucine + 2-oxoglutarate = (S)-3-methyl-2-oxopentanoate + L-glutamate [RHEA:24801]

Pathway: L-isoleucine biosynthesis (amino-acid biosynthesis) in Acerihabitans arboris.
